D-ribose degradation in Hermetia illucens

Class: Carbohydrate metabolism. Proteins placed by automatic annotation (unreviewed entries).

Sub-pathway: D-ribose 5-phosphate from beta-D-ribopyranose
Step 2 of 2: ribokinase (EC 2.7.1.15). Genes: HERILL_LOCUS9323 (A0A7R8YUU0)
  D-ribose + ATP = D-ribose 5-phosphate + ADP + H(+) [RHEA:13697]
